MapMan bin: Protein biosynthesis > ribosome biogenesis > rRNA biosynthesis > ITS1 rRNA removal > pre-rRNA processing endonuclease (NOB1)
Species: Oryza sativa Kitaake
Database: MapMan bin assignment (PLAZA 5.0)
Identifier: 17.1.1.8.3
Parent bin: Protein biosynthesis > ribosome biogenesis > rRNA biosynthesis > ITS1 rRNA removal

Genes assigned to this bin (1):
- OsKitaake02g011300
